One subsystem of AGORA2 Vallitalea guaymasensis L81, a genome-scale metabolic model of Vallitalea guaymasensis L81, version 2.01: 11 reactions and 15 genes.

1. 3-deoxy-D-arabino-heptulosonate 7-phosphate synthetase, EC 4.1.2.15
   D-Erythrose 4-phosphate + H2O + Phosphoenolpyruvate -> 2-Dehydro-3-deoxy-D-arabino-heptonate 7-phosphate + phosphate  (cytosol)
   Genes: unknown gene and (VguL81_RS16755 or VguL81_RS19620 or VguL81_RS12340) and unknown gene

2. 3-dehydroquinate synthase, EC 4.2.3.4
   2-Dehydro-3-deoxy-D-arabino-heptonate 7-phosphate -> 3-Dehydroquinate + phosphate  (cytosol)
   Genes: VguL81_RS21640 or VguL81_RS05520

3. 3-dehydroquinate dehydratase, irreversible, EC 4.2.1.10
   3-Dehydroquinate -> 3-Dehydroshikimate + H2O  (cytosol)
   Genes: VguL81_RS01170

4. shikimate dehydrogenase, EC 1.1.1.25
   3-Dehydroshikimate + H+ + NADPH <-> NADP+ + Shikimate  (cytosol)
   Genes: VguL81_RS01180

5. shikimate kinase, EC 2.7.1.71
   ATP + Shikimate -> ADP + H+ + Shikimate 5-phosphate  (cytosol)
   Genes: VguL81_RS01175 or VguL81_RS10175

6. 3-phosphoshikimate 1-carboxyvinyltransferase, EC 2.5.1.19
   Phosphoenolpyruvate + Shikimate 5-phosphate <-> 5-O-(1-Carboxyvinyl)-3-phosphoshikimate + phosphate  (cytosol)
   Genes: VguL81_RS19610

7. chorismate synthase, EC 4.2.3.5
   5-O-(1-Carboxyvinyl)-3-phosphoshikimate -> chorismate + phosphate  (cytosol)
   Genes: VguL81_RS24310

8. chorismate mutase, EC 5.4.99.5
   chorismate -> Prephenate  (cytosol)
   Genes: VguL81_RS20650

9. L-arogenate:2-oxoglutarate aminotransferase, EC 2.6.1.57
   L-Arogenate + Oxaloacetate <-> L-aspartate + Prephenate  (cytosol)
   Genes: VguL81_RS19625

10. prephenate dehydratase, EC 4.2.1.51
   H+ + Prephenate -> CO2 + H2O + keto-phenylpyruvate  (cytosol)
   Genes: VguL81_RS12305

11. Phenylalanine Transaminase, EC 2.6.1.1, 2.6.1.42, 2.6.1.5, 2.6.1.57, 2.6.1.58, 2.6.1.9
   2-Oxoglutarate + L-phenylalanine <-> L-glutamate + keto-phenylpyruvate  (cytosol)
   Genes: (VguL81_RS21920 or VguL81_RS19625) and VguL81_RS19625

Subsystem: Phenylalanine metabolism